# Glycerolipid metabolism - Poecilia mexicana (shortfin molly)
KEGG pathway pmei00561
Organism: Poecilia mexicana (shortfin molly) (Eukaryotes > Animals > Fishes > other Teleostei)
Derived from the reference map by orthology, which does not show that the pathway is active here.
Class: Metabolism > Lipid metabolism

## Triacylglycerol biosynthesis (module M00089, complete in this genome)
Step 1: sn-Glycerol 3-phosphate => 1-Acyl-sn-glycerol 3-phosphate. sn-Glycerol 3-phosphate + Acyl-CoA <=> 1-Acyl-sn-glycerol 3-phosphate + CoA (R00851, EC 2.3.1.15). Catalysed by glycerol-3-phosphate O-acyltransferase 1/2: gpam (106911467), gpat2 (106921933); glycerol-3-phosphate O-acyltransferase 3/4: gpat4 (106915753), gpat4 (106925512), agpat9l (106929045), gpat3 (106931873).
Step 2: 1-Acyl-sn-glycerol 3-phosphate => Phosphatidate. Phosphatidate + CoA <=> 1-Acyl-sn-glycerol 3-phosphate + Acyl-CoA (R02241, EC 2.3.1.51). Catalysed by lysophosphatidate acyltransferase: agpat2 (106904233); lysocardiolipin and lysophospholipid acyltransferase: lclat1 (106906552); lysophospholipid acyltransferase 1/2: mboat2b (106904062), mboat1 (106922369), mboat2a (106928442); lysophosphatidic acid acyltransferase / lysophosphatidylinositol acyltransferase: agpat3 (106909408), agpat4 (106915517); lysophosphatidiate acyltransferase: agpat5 (106914795).
Step 3: Phosphatidate => 1,2-Diacyl-sn-glycerol. Phosphatidate + H2O <=> 1,2-Diacyl-sn-glycerol + Orthophosphate (R02239, EC 3.1.3.4). Catalysed by phospholipid phosphatase: plpp1a (106912303), plpp2b (106918345), 106922041, plpp2a (106922797), 106924717, plpp3 (106926168), ppap2d (106927016), plpp3 (106929348); phosphatidate phosphatase LPIN: 106914400, 106916092, lpin1a (106920345), lpin1b (106920810), lpin2 (106923675); diacylglycerol diphosphate phosphatase / phosphatidate phosphatase: plpp4 (106910090), 106912386, plpp5 (106921738).
Step 4: 1,2-Diacyl-sn-glycerol => Triacylglycerol. Triacylglycerol + CoA <=> 1,2-Diacyl-sn-glycerol + Acyl-CoA (R02251, EC 2.3.1.20). Catalysed by diacylglycerol O-acyltransferase 1: dgat1a (106916852), dgat1b (106928476); diacylglycerol O-acyltransferase 2: mogat3b (106922189), dgat2 (106926391).

## Acylglycerol degradation (module M00098, complete in this genome)
Step 1: Triacylglycerol => 1,2-Diacyl-sn-glycerol. Triacylglycerol + H2O <=> 1,2-Diacyl-sn-glycerol + Fatty acid (R02250, EC 3.1.1.3). Catalysed by bile salt-stimulated lipase: cel.1 (106907540), 106907541; patatin-like phospholipase domain-containing protein 3: pnpla3 (106911219); patatin-like phospholipase domain-containing protein 2: pnpla1 (106925505), pnpla2 (106930769), 106933962, 106933968; hepatic triacylglycerol lipase: lipca (106907090); endothelial lipase: lipg (106926047).
Step 2: 1,2-Diacyl-sn-glycerol => 1-Acylglycerol. 1,2-Diacyl-sn-glycerol + H2O <=> 1-Acylglycerol + Fatty acid (R02687, EC 3.1.1.3). Catalysed by bile salt-stimulated lipase: cel.1, 106907541; patatin-like phospholipase domain-containing protein 3: pnpla3; patatin-like phospholipase domain-containing protein 2: pnpla1, pnpla2, 106933962, 106933968; hepatic triacylglycerol lipase: lipca; endothelial lipase: lipg.
Step 3: 1-Acylglycerol => Glycerol. 1-Acylglycerol + H2O <=> Glycerol + Fatty acid (R01351, EC 3.1.1.23). Catalysed by acylglycerol lipase: mgll (106922580); abhydrolase domain-containing protein 16A: abhd16a (106917862).

## Further reactions
* Glycerol => sn-Glycerol 3-phosphate. ATP + Glycerol <=> ADP + sn-Glycerol 3-phosphate (R00847, EC 2.7.1.30). Catalysed by glycerol kinase: 106909475, 106909487.
* 1-Acylglycerol => 1-Acyl-sn-glycerol 3-phosphate. ATP + 1-Acylglycerol <=> ADP + 1-Acyl-sn-glycerol 3-phosphate (R02757, EC 2.7.1.94). Catalysed by acylglycerol kinase: agk (106932336).
* 1-Acylglycerol => 1,2-Diacyl-sn-glycerol. Acyl-CoA + 1-Acylglycerol <=> CoA + 1,2-Diacyl-sn-glycerol (R03755, EC 2.3.1.22). Catalysed by 2-acylglycerol O-acyltransferase 2: mogat2 (106926386); DGAT1/2-independent enzyme synthesizing storage lipids: tmem68 (106912995).
* 1,2-Diacyl-sn-glycerol => Phosphatidate. ATP + 1,2-Diacyl-sn-glycerol <=> ADP + Phosphatidate (R02240, EC 2.7.1.107). Catalysed by diacylglycerol kinase (ATP): dgkab (106906106), dgkd (106914299), dgkaa (106917017), dgkh (106917640), dgkg (106919435), dgkzb (106921942), dgkq (106922880), dgki (106926118), dgkb (106926194), 106926941, dgke (106932299).
* Digalactosyl-diacylglycerol => 1,2-Diacyl-3-beta-D-galactosyl-sn-glycerol. Digalactosyl-diacylglycerol + H2O <=> 1,2-Diacyl-3-beta-D-galactosyl-sn-glycerol + D-Galactose (R04470, EC 3.2.1.22). Catalysed by alpha-galactosidase: gla (106920033).
* Triacylglycerol => Fatty acid + 1,2-Diacyl-sn-glycerol. Glycerol + Fatty acid <=> Triacylglycerol (R01350, EC 3.1.1.34). Catalysed by lipoprotein lipase: lpla (106928981), lpl2a (106929061).
* 1-Acylglycerol => 1,2-Diacyl-sn-glycerol. 2,3-Dehydroacyl-CoA + 1-Acylglycerol <=> CoA + 1,2-Diacyl-sn-glycerol (R03756, EC 2.3.1.22). Catalysed by 2-acylglycerol O-acyltransferase 2: mogat2; DGAT1/2-independent enzyme synthesizing storage lipids: tmem68.
* Glycerone => Glycerone phosphate. ATP + Glycerone <=> ADP + Glycerone phosphate (R01011, EC 2.7.1.29). Catalysed by triose/dihydroxyacetone kinase / FAD-AMP lyase (cyclizing): tkfc (106923242).
* Glycerol <=> D-Glyceraldehyde. Glycerol + NAD+ <=> D-Glyceraldehyde + NADH + H+ (R01036, EC 1.1.1.21). Catalysed by aldehyde reductase: 106905517.
* D-Glyceraldehyde <=> D-Glycerate. D-Glyceraldehyde + NAD+ + H2O <=> D-Glycerate + NADH + H+ (R01752, EC 1.2.1.3). Catalysed by aldehyde dehydrogenase (NAD+): aldh3a2b (106907007), aldh3a1 (106910168), aldh16a1 (106933118); aldehyde dehydrogenase family 9 member A1: aldh9a1a.1 (106928206), aldh9a1b (106930841); aldehyde dehydrogenase family 7 member A1: aldh7a1 (106930000).
* D-Glycerate => 2-Phospho-D-glycerate. D-Glycerate + ATP <=> 2-Phospho-D-glycerate + ADP (R08572, EC 2.7.1.165). Catalysed by glycerate 2-kinase: glyctk (106924930).
* Glycerol <=> D-Glyceraldehyde. Glycerol + NADP+ <=> D-Glyceraldehyde + NADPH + H+ (R01041, EC 1.1.1.2, 1.1.1.21). Catalysed by alcohol dehydrogenase (NADP+): akr1a1b (106909878), akr1a1a (106920921); aldehyde reductase: 106905517.

## Compounds on the reference map, across all species
UDP-glucose; Acyl-CoA; sn-Glycerol 3-phosphate; D-Glucose 1-phosphate; Glycerone phosphate; Glycerol; Fatty acid; Acyl-[acyl-carrier protein]; Glycerone; 3-Phospho-D-glycerate; D-Glycerate; Phosphatidate; Triacylglycerol; D-Glyceraldehyde; 2-Phospho-D-glycerate; 1,2-Diacyl-sn-glycerol; 1-Acyl-sn-glycerol 3-phosphate; 3-Hydroxypropanal; 1-Acylglycerol; Acyl phosphate; Propane-1,3-diol; 1,2-Diacyl-3-beta-D-galactosyl-sn-glycerol; 3-D-Glucosyl-1,2-diacylglycerol; 2-Acyl-3-O-(beta-D-galactosyl)-sn-glycerol; 1,2-Diacyl-3-[3-(alpha-D-N-acetylneuraminyl)-beta-D-galactosyl]-sn-glycerol; 3-beta-D-Galactosyl-sn-glycerol; Digalactosyl-diacylglycerol; Acyl1-monogalactosyl-diacylglycerol; Diglucosyldiacylglycerol; Glycerophosphoglycoglycerolipid; Lipoteichoic acid; 1,2-Diacyl-3-alpha-D-glucosyl-sn-glycerol; alpha-Kojibiosyldiacylglycerol; UDP-6-sulfoquinovose; Sulfoquinovosyldiacylglycerol; Glycerophosphoglycoglycerolipid; Lipoteichoic acid; 1,2-Diacyl-3-O-[beta-D-galactosyl-(1->6)-beta-D-galactosyl]-sn-glycerol

## Modules complete in this genome
* Acylglycerol degradation (M00098)
* Triacylglycerol biosynthesis (M00089)

## Related pathways
* Glycolysis / Gluconeogenesis; Fatty acid degradation; Glycerophospholipid metabolism
